A KEGG organism pathway
Organism: Apteryx mantelli mantelli (North Island brown kiwi) (Eukaryotes > Animals > Birds > Palaeognathae)
Genes are placed on KEGG's reference pathway by orthology. The organism may not use every step.

[Interactions and regulation (reference wiring, genes placed by orthology)]
  106490185 [TLR1] binds 106491872 [TLR2]/106491913 [TLR2].
  106491872 [TLR2]/106491913 [TLR2] activates RAC1 and the complex of 106490262 [MYD88] + TOLLIP.
  RAC1 activates PIK3CB group (PIK3CB, PIK3CD, PIK3CA, PIK3R1, PIK3R3, PIK3R2).
  PIK3CB group indirectly activates AKT3/AKT2/AKT1.
  AKT3/AKT2/AKT1 indirectly activates NFKB1.
  NFKB1 induces expression of IL6, IL12A/IL12B, 106491802 [IL8] group (106491802 [IL8], 106491800 [IL8], 106491895 [IL8], 106485113 [IL8], 106485114 [IL8]), 106496102 [CCL5] and 106484511 [CCL4]/106496100 [CCL4]/106496101 [CCL4].
  LY96 binds TLR4.
  TLR4 activates 106490262 [MYD88] and TICAM2.
  TICAM2 activates TICAM1.
  TICAM1 activates TRAF3 and the complex of TRAF6 + RIPK1.
  The complex of TRAF6 + RIPK1 activates MAP3K7.
  MAP3K7 activates IKBKB, MAP2K6/106486833 [MAP2K3] and MAP2K4 by phosphorylation.
  IKBKB phosphorylates NFKBIA.
  NFKBIA inhibits NFKB1.
  MAP2K4 phosphorylates MAPK9/MAPK10/MAPK8.
  MAPK9/MAPK10/MAPK8 phosphorylates FOS/JUN.
  FOS/JUN induces expression of IL6, IL12A/IL12B, 106491802 [IL8] group, 106496102 [CCL5] and 106484511 [CCL4]/106496100 [CCL4]/106496101 [CCL4].
  MAP2K6/106486833 [MAP2K3] phosphorylates MAPK13 group (MAPK13, MAPK14, MAPK12, MAPK11).
  MAPK13 group activates FOS/JUN.
  TRAF3 activates the complex of TBK1 + IKBKE.
  The complex of TBK1 + IKBKE activates IRF7 by phosphorylation.
  IRF7 induces expression of 106495014 [IFNA]/106484418 [IFNA].
  106490262 [MYD88] activates IRAK4 and FADD.
  FADD activates CASP8/106492412 [CASP8].
  IRAK4 activates TRAF6.
  TRAF6 activates MAP3K7.
  TLR1LA binds 106491872 [TLR2]/106491913 [TLR2].
  106490262 [MYD88] activates TRAF6.
  TAB1 binds TAB2 and MAP3K7.
  The complex of IKBKB + CHUK activates NFKB1.
  RIPK1 inhibits TRAF6.
  MAP3K8 inhibits NFKB1.
  MAP3K8 phosphorylates MAP2K1/MAP2K2.
  MAP2K1/MAP2K2 phosphorylates MAPK1.
  MAPK1 activates FOS/JUN.
  TLR3 activates TICAM1.
  TLR7 binds 106490262 [MYD88].
  IRAK4 binds TRAF6.
  TRAF6 activates IRF7 by phosphorylation.
  SPP1 activates IRF7.
  CHUK phosphorylates IRF7.
  106495014 [IFNA]/106484418 [IFNA] activates IFNAR1/IFNAR2.
  IFNAR1/IFNAR2 activates JAK1 and TYK2.
  TYK2 activates STAT1.
  JAK1 activates STAT1.

[Genes]
  106490185: toll-like receptor 1 [K05398]
  106491872: toll-like receptor 2 type-2 [K10159]
  106491913: toll-like receptor 2 type-2 [K10159]
  TLR1LA (106490184): toll-like receptor 1 [K10169]
  LY96 (106484602): lymphocyte antigen 96 [K05400]
  TLR3 (106484014): toll like receptor 3 [K05401]
  TLR4 (106499946): toll like receptor 4 [K10160]
  TLR7 (106490995): toll like receptor 7 [K05404]
  CTSK (106495413): cathepsin K [K01371; EC 3.4.22.38]
  RAC1 (106491345): ras-related C3 botulinum toxin substrate 1 (rho family, small GTP binding protein Rac1) [K04392]
  PIK3CB (106496183): phosphatidylinositol-4,5-bisphosphate 3-kinase catalytic subunit beta [K00922; EC 2.7.1.153]
  PIK3CD (106499152): phosphatidylinositol-4,5-bisphosphate 3-kinase catalytic subunit delta [K00922; EC 2.7.1.153]
  PIK3CA (106482245): phosphatidylinositol-4,5-bisphosphate 3-kinase catalytic subunit alpha [K00922; EC 2.7.1.153]
  PIK3R1 (106499441): phosphoinositide-3-kinase regulatory subunit 1 [K02649]
  PIK3R3 (106485939): phosphoinositide-3-kinase regulatory subunit 3 [K02649]
  PIK3R2 (106495610): phosphoinositide-3-kinase regulatory subunit 2 [K02649]
  AKT3 (106485509): AKT serine/threonine kinase 3 [K04456; EC 2.7.11.1]
  AKT2 (106493726): AKT serine/threonine kinase 2 [K04456; EC 2.7.11.1]
  AKT1 (106482997): AKT serine/threonine kinase 1 [K04456; EC 2.7.11.1]
  TOLLIP (106497146): toll interacting protein [K05402]
  106490262: myeloid differentiation primary response protein MyD88-like [K04729]
  FADD (106498371): Fas associated via death domain [K02373]
  106492412: caspase-8-like [K04398; EC 3.4.22.61]
  CASP8 (106492473): caspase 8 [K04398; EC 3.4.22.61]
  IRAK4 (106488895): interleukin 1 receptor associated kinase 4 [K04733; EC 2.7.11.1]
  TRAF6 (106498355): TNF receptor associated factor 6 [K03175; EC 2.3.2.27]
  TAB1 (106488645): TGF-beta activated kinase 1 (MAP3K7) binding protein 1 [K04403]
  TAB2 (106486816): TGF-beta activated kinase 1/MAP3K7 binding protein 2 [K04404]
  MAP3K7 (106489690): mitogen-activated protein kinase kinase kinase 7 [K04427; EC 2.7.11.25]
  CHUK (106495295): conserved helix-loop-helix ubiquitous kinase [K04467; EC 2.7.11.10]
  IKBKB (106487776): inhibitor of nuclear factor kappa B kinase subunit beta [K07209; EC 2.7.11.10]
  NFKBIA (106483033): NFKB inhibitor alpha [K04734]
  NFKB1 (106491979): nuclear factor kappa B subunit 1 [K02580]
  MAP3K8 (106489958): mitogen-activated protein kinase kinase kinase 8 [K04415; EC 2.7.11.25]
  MAP2K1 (106487663): mitogen-activated protein kinase kinase 1 [K04368; EC 2.7.12.2]
  MAP2K2 (106492199): mitogen-activated protein kinase kinase 2 [K04369; EC 2.7.12.2]
  MAPK1 (106486864): mitogen-activated protein kinase 1 [K04371; EC 2.7.11.24]
  106486833: dual specificity mitogen-activated protein kinase kinase 3 [K04432; EC 2.7.12.2]
  MAP2K6 (106490233): mitogen-activated protein kinase kinase 6 [K04433; EC 2.7.12.2]
  MAP2K4 (106496868): mitogen-activated protein kinase kinase 4 [K04430; EC 2.7.12.2]
  MAPK13 (106487858): mitogen-activated protein kinase 13 [K04441; EC 2.7.11.24]
  MAPK14 (106487877): mitogen-activated protein kinase 14 [K04441; EC 2.7.11.24]
  MAPK12 (106495922): mitogen-activated protein kinase 12 [K04441; EC 2.7.11.24]
  MAPK11 (106495935): mitogen-activated protein kinase 11 [K04441; EC 2.7.11.24]
  MAPK9 (106493457): mitogen-activated protein kinase 9 [K04440; EC 2.7.11.24]
  MAPK10 (106496655): mitogen-activated protein kinase 10 [K04440; EC 2.7.11.24]
  MAPK8 (106497812): mitogen-activated protein kinase 8 [K04440; EC 2.7.11.24]
  JUN (106494500): Jun proto-oncogene, AP-1 transcription factor subunit [K04448]
  FOS (106483057): Fos proto-oncogene, AP-1 transcription factor subunit [K04379]
  IL6 (106483538): interleukin 6 [K05405]
  IL12A (106495099): interleukin 12A [K05406]
  IL12B (106493613): interleukin 12B [K05425]
  106491802: interleukin-8-like [K10030]
  106491800: platelet factor 4-like [K10030]
  106491895: interleukin-8-like [K10030]
  106485113: C-X-C motif chemokine 5-like [K10030]
  106485114: C-X-C motif chemokine 5-like [K10030]
  106496102: C-C motif chemokine 5-like [K12499]
  106484511: C-C motif chemokine 4-like [K12964]
  106496100: C-C motif chemokine 4 homolog [K12964]
  106496101: C-C motif chemokine 4-like [K12964]
  TICAM2 (106494794): toll like receptor adaptor molecule 2 [K05409]
  TICAM1 (106484486): toll like receptor adaptor molecule 1 [K05842]
  RIPK1 (106483966): receptor interacting serine/threonine kinase 1 [K02861; EC 2.7.11.1]
  IRF7 (106494854): interferon regulatory factor 7 [K09447]
  SPP1 (106496659): secreted phosphoprotein 1 [K06250]
  IKBKE (106482786): inhibitor of nuclear factor kappa B kinase subunit epsilon [K07211; EC 2.7.11.10]
  TBK1 (106488940): TANK binding kinase 1 [K05410; EC 2.7.11.10]
  TRAF3 (106482974): TNF receptor associated factor 3 [K03174]
  CD40 (106497584): CD40 molecule [K03160]
  CD80 (106490585): CD80 molecule [K05412]
  CD86 (106497203): CD86 molecule [K05413]
  106495014: interferon omega-1-like [K05414]
  106484418: interferon alpha-10-like [K05414]
  IFNAR1 (106494990): interferon alpha and beta receptor subunit 1 [K05130]
  IFNAR2 (106494988): interferon alpha and beta receptor subunit 2 [K05131]
  JAK1 (106487285): Janus kinase 1 [K11217; EC 2.7.10.2]
  TYK2 (106491559): tyrosine kinase 2 [K11219; EC 2.7.10.2]
  STAT1 (106492439): signal transducer and activator of transcription 1 [K11220]

Name of this pathway: Toll-like receptor signaling pathway - Apteryx mantelli mantelli (North Island brown kiwi)
KEGG pathway aam04620
Class: Organismal Systems > Immune system
